Pathway: Valine, leucine and isoleucine biosynthesis - Permianibacter aggregans
KEGG pathway pagr00290
Organism: Permianibacter aggregans (Prokaryotes > Bacteria > other Gammaproteobacteria > Permianibacter)
Projected from a reference pathway through KEGG orthologs, so not all of it need apply to this organism.
Class: Metabolism > Amino acid metabolism

[Valine/isoleucine biosynthesis, pyruvate => valine / 2-oxobutanoate => isoleucine (module M00019, complete in this genome)]
(1) Pyruvate => (S)-2-Acetolactate. (S)-2-Acetolactate + CO2 <=> 2 Pyruvate (R00226, EC 2.2.1.6). Catalysed by acetolactate synthase I/II/III large subunit: E2H98_06115; acetolactate synthase II small subunit: ilvM (E2H98_06110).
(2) (S)-2-Acetolactate <=> 3-Hydroxy-3-methyl-2-oxobutanoic acid (R05071, EC 1.1.1.86). Catalysed by ketol-acid reductoisomerase: ilvC (E2H98_06120).
(3) 3-Hydroxy-3-methyl-2-oxobutanoic acid <=> (R)-2,3-Dihydroxy-3-methylbutanoate. (R)-2,3-Dihydroxy-3-methylbutanoate + NADP+ <=> 3-Hydroxy-3-methyl-2-oxobutanoic acid + NADPH + H+ (R04440, EC 1.1.1.86). Catalysed by ketol-acid reductoisomerase: ilvC.
* Alternative to steps 2-3: (S)-2-Acetolactate => (R)-2,3-Dihydroxy-3-methylbutanoate. (R)-2,3-Dihydroxy-3-methylbutanoate + NADP+ <=> (S)-2-Acetolactate + NADPH + H+ (R04439, EC 1.1.1.86). Catalysed by ketol-acid reductoisomerase: ilvC.
(4) (R)-2,3-Dihydroxy-3-methylbutanoate => 3-Methyl-2-oxobutanoic acid. (R)-2,3-Dihydroxy-3-methylbutanoate <=> 3-Methyl-2-oxobutanoic acid + H2O (R04441, EC 4.2.1.9). Catalysed by dihydroxy-acid dehydratase: ilvD (E2H98_06095).
(5) 3-Methyl-2-oxobutanoic acid => L-Valine. L-Valine + 2-Oxoglutarate <=> 3-Methyl-2-oxobutanoic acid + L-Glutamate (R01214, EC 2.6.1.42). Catalysed by branched-chain amino acid aminotransferase: E2H98_06100.
(6) New starting compound: 2-Oxobutanoate => (S)-2-Aceto-2-hydroxybutanoate. Pyruvate + 2-Oxobutanoate <=> (S)-2-Aceto-2-hydroxybutanoate + CO2 (R08648, EC 2.2.1.6). Catalysed by acetolactate synthase I/II/III large subunit: E2H98_06115; acetolactate synthase II small subunit: ilvM.
(7) (S)-2-Aceto-2-hydroxybutanoate <=> (R)-3-Hydroxy-3-methyl-2-oxopentanoate (R05069, EC 1.1.1.86). Catalysed by ketol-acid reductoisomerase: ilvC.
(8) (R)-3-Hydroxy-3-methyl-2-oxopentanoate <=> (R)-2,3-Dihydroxy-3-methylpentanoate. (R)-2,3-Dihydroxy-3-methylpentanoate + NADP+ <=> (R)-3-Hydroxy-3-methyl-2-oxopentanoate + NADPH + H+ (R05068, EC 1.1.1.86). Catalysed by ketol-acid reductoisomerase: ilvC.
(9) (R)-2,3-Dihydroxy-3-methylpentanoate => (S)-3-Methyl-2-oxopentanoic acid. (R)-2,3-Dihydroxy-3-methylpentanoate <=> (S)-3-Methyl-2-oxopentanoic acid + H2O (R05070, EC 4.2.1.9). Catalysed by dihydroxy-acid dehydratase: ilvD.
(10) (S)-3-Methyl-2-oxopentanoic acid => L-Isoleucine. L-Isoleucine + 2-Oxoglutarate <=> (S)-3-Methyl-2-oxopentanoic acid + L-Glutamate (R02199, EC 2.6.1.42). Catalysed by branched-chain amino acid aminotransferase: E2H98_06100.

[Leucine biosynthesis, 2-oxoisovalerate => 2-oxoisocaproate (module M00432, complete in this genome)]
(1) 3-Methyl-2-oxobutanoic acid + Acetyl-CoA => alpha-Isopropylmalate. alpha-Isopropylmalate + CoA <=> Acetyl-CoA + 3-Methyl-2-oxobutanoic acid + H2O (R01213, EC 2.3.3.13). Catalysed by 2-isopropylmalate synthase: E2H98_06105, E2H98_16495.
(2) alpha-Isopropylmalate <=> (2R,3S)-3-Isopropylmalate. alpha-Isopropylmalate <=> 2-Isopropylmaleate + H2O (R03968, EC 4.2.1.33). Catalysed by 3-isopropylmalate/(R)-2-methylmalate dehydratase large subunit: leuC (E2H98_17975); 3-isopropylmalate/(R)-2-methylmalate dehydratase small subunit: leuD (E2H98_17980). Then: (2R,3S)-3-Isopropylmalate <=> 2-Isopropylmaleate + H2O (R04001, EC 4.2.1.33). Catalysed by 3-isopropylmalate/(R)-2-methylmalate dehydratase large subunit: leuC; 3-isopropylmalate/(R)-2-methylmalate dehydratase small subunit: leuD.
(3) (2R,3S)-3-Isopropylmalate => 4-Methyl-2-oxopentanoate. (2R,3S)-3-Isopropylmalate + NAD+ <=> (2S)-2-Isopropyl-3-oxosuccinate + NADH + H+ (R04426, EC 1.1.1.85). Catalysed by 3-isopropylmalate dehydrogenase: leuB (E2H98_17985). Then: 4-Methyl-2-oxopentanoate + CO2 <=> (2S)-2-Isopropyl-3-oxosuccinate (R01652). Non-enzymatic.

[Isoleucine biosynthesis, pyruvate => 2-oxobutanoate (module M00535, partly present)]
(1) Pyruvate => (R)-2-Methylmalate. Reaction R07399. No gene is listed for this step.
(2) (R)-2-Methylmalate => 2-Methylmaleate. (R)-2-Methylmalate <=> 2-Methylmaleate + H2O (R03896, EC 4.2.1.35). Catalysed by 3-isopropylmalate/(R)-2-methylmalate dehydratase large subunit: leuC; 3-isopropylmalate/(R)-2-methylmalate dehydratase small subunit: leuD.
(3) 2-Methylmaleate => D-erythro-3-Methylmalate. 2-Methylmaleate + H2O <=> D-erythro-3-Methylmalate (R03898, EC 4.2.1.35). Catalysed by 3-isopropylmalate/(R)-2-methylmalate dehydratase large subunit: leuC; 3-isopropylmalate/(R)-2-methylmalate dehydratase small subunit: leuD.
(4) D-erythro-3-Methylmalate => 2-Oxobutanoate. 2-Oxobutanoate + CO2 + NADH + H+ <=> D-erythro-3-Methylmalate + NAD+ (R00994, EC 1.1.1.85). Catalysed by 3-isopropylmalate dehydrogenase: leuB.

[Further reactions]
* 3-Methyl-2-oxobutanoic acid => L-Valine. L-Valine + H2O + NAD+ <=> 3-Methyl-2-oxobutanoic acid + Ammonia + NADH + H+ (R01434, EC 1.4.1.9). Catalysed by leucine dehydrogenase: E2H98_03105.
* (S)-3-Methyl-2-oxopentanoic acid => L-Isoleucine. L-Isoleucine + NAD+ + H2O <=> (S)-3-Methyl-2-oxopentanoic acid + Ammonia + NADH + H+ (R02196, EC 1.4.1.9). Catalysed by leucine dehydrogenase: E2H98_03105.
* L-Leucine <=> 4-Methyl-2-oxopentanoate. L-Leucine + H2O + NAD+ <=> 4-Methyl-2-oxopentanoate + Ammonia + NADH + H+ (R01088, EC 1.4.1.9). Catalysed by leucine dehydrogenase: E2H98_03105.
* L-Leucine <=> 4-Methyl-2-oxopentanoate. L-Leucine + 2-Oxoglutarate <=> 4-Methyl-2-oxopentanoate + L-Glutamate (R01090, EC 2.6.1.42). Catalysed by branched-chain amino acid aminotransferase: E2H98_06100.

[Modules complete in this genome]
* Valine/isoleucine biosynthesis, pyruvate => valine / 2-oxobutanoate => isoleucine (M00019)
* Leucine biosynthesis, 2-oxoisovalerate => 2-oxoisocaproate (M00432)
